One subsystem of AGORA2 Bacillus megaterium SF185, a genome-scale metabolic model of Bacillus megaterium SF185, version 2.01: 53 reactions and 36 genes.

- 2,3-cyclic UMP(1-) + H2O → 3-UMP(2-) + H+ in the cytosol. 2,3-Cyclic UMP 3-nucleotidohydrolase (EC 3.1.4.16), encoded by Bacillus_megaterium_SF185__.RAST.CDS.3171. MetaNetX MNXR34.
- 2,3-Cyclic CMP + H2O → 3-cmp + H+ in the cytosol. 2,3-Cyclic CMP 3-nucleotidohydrolase (EC 3.1.4.16), encoded by Bacillus_megaterium_SF185__.RAST.CDS.3171. MetaNetX MNXR35.
- 2,3-Cyclic AMP + H2O → 3-AMP(2-) + H+ in the cytosol. 2,3-Cyclic AMP 3-nucleotidohydrolase (EC 3.1.4.16), encoded by Bacillus_megaterium_SF185__.RAST.CDS.3171. MetaNetX MNXR36.
- 2,3-Cyclic GMP + H2O → 3-GMP + H+ in the cytosol. 2,3-Cyclic GMP 3-nucleotidohydrolase (EC 3.1.4.16), encoded by Bacillus_megaterium_SF185__.RAST.CDS.3171. MetaNetX MNXR37.
- AMP + ATP ⇌ 2 ADP in the cytosol. Adenylate Kinase (EC 2.7.4.3), encoded by Bacillus_megaterium_SF185__.RAST.CDS.127. Rhea 12976; KEGG R00127; MetaNetX MNXR95450.
- ATP → 3,5-cyclic AMP(1-) + Diphosphate in the cytosol. Adenylate Cyclase (EC 4.6.1.1), encoded by Bacillus_megaterium_SF185__.RAST.CDS.667 or Bacillus_megaterium_SF185__.RAST.CDS.667. Rhea 15392; KEGG R00089; MetaNetX MNXR95444.
- ADPribose + H2O → AMP + 2 H+ + alpha-D-Ribose 5-phosphate in the cytosol. ADPribose Diphosphatase (EC 3.6.1.13), encoded by Bacillus_megaterium_SF185__.RAST.CDS.2634 or Bacillus_megaterium_SF185__.RAST.CDS.4960. MetaNetX MNXR95480.
- 5-adenylyl sulfate(2-) + ATP → ADP + H+ + Phosphoadenosine phosphosulfate in the cytosol. Adenylyl-Sulfate Kinase (EC 2.7.1.25), encoded by Bacillus_megaterium_SF185__.RAST.CDS.919. Rhea 24155; KEGG R00509; MetaNetX MNXR95159.
- L-aspartate + GTP + IMP → N6-(1,2-Dicarboxyethyl)-AMP + GDP + 2 H+ + phosphate in the cytosol. Adenylosuccinate Synthase (EC 6.3.4.4), encoded by Bacillus_megaterium_SF185__.RAST.CDS.1264. Rhea 15756; KEGG R01135; MetaNetX MNXR95495.
- H2O + adenosine 3,5-bismonophosphate(4-) → AMP + phosphate in the cytosol. 3, 5-Bisphosphate Nucleotidase (EC 3.1.3.7, 3.1.3.97), no gene assigned. Rhea 10043; KEGG R00188; MetaNetX MNXR96321.
- ATP + Cytidine → ADP + CMP + H+ in the cytosol. ATPcytidine 5-Phosphotransferase (EC 2.7.1.213, 2.7.1.48), encoded by Bacillus_megaterium_SF185__.RAST.CDS.5166. Rhea 24677; KEGG R00513; MetaNetX MNXR97041.
- Cytidine + GTP → CMP + GDP + H+ in the cytosol. cytidine kinase (GTP) (EC 2.7.1.213, 2.7.1.48), encoded by Bacillus_megaterium_SF185__.RAST.CDS.5166. Rhea 28165; KEGG R00517; MetaNetX MNXR97042.
- ATP + CMP ⇌ ADP + CDP in the cytosol. Cytidylate Kinase (CMP) (EC 2.7.4.14, 2.7.4.25), encoded by Bacillus_megaterium_SF185__.RAST.CDS.4903. Rhea 11603; KEGG R00512; MetaNetX MNXR97047.
- ATP + CDP ⇌ ADP + CTP in the cytosol. Nucleoside-Diphosphate Kinase (ATP:CDP) (EC 2.7.4.6), encoded by Bacillus_megaterium_SF185__.RAST.CDS.4885. Rhea 25240; KEGG R00570; MetaNetX MNXR101936.
- CDP + Reduced thioredoxin → dCDP + H2O + Oxidized thioredoxin in the cytosol. Ribonucleoside-Diphosphate Reductase (CDP) (EC 1.17.4.1), encoded by Bacillus_megaterium_SF185__.RAST.CDS.5455 or Bacillus_megaterium_SF185__.RAST.CDS.5456. KEGG R02024; MetaNetX MNXR104064.
- ATP + dCMP ⇌ ADP + dCDP in the cytosol. Cytidylate Kinase (dCMP) (EC 2.7.4.13, 2.7.4.14, 2.7.4.25), encoded by Bacillus_megaterium_SF185__.RAST.CDS.4903. Rhea 25097; KEGG R01665; MetaNetX MNXR97053.
- ATP + dCDP ⇌ ADP + dCTP in the cytosol. Nucleoside-Diphosphate Kinase (ATP:dCDP) (EC 2.7.4.6), encoded by Bacillus_megaterium_SF185__.RAST.CDS.4885. Rhea 27681; KEGG R02326; MetaNetX MNXR101939.
- ATP + 2-deoxyadenosine → ADP + dAMP(2-) + H+ in the cytosol. Deoxyadenosine Kinase (EC 2.7.1.145, 2.7.1.74, 2.7.1.76), encoded by Bacillus_megaterium_SF185__.RAST.CDS.63 and Bacillus_megaterium_SF185__.RAST.CDS.62. Rhea 23455; KEGG R02089; MetaNetX MNXR97079.
- ATP + dAMP(2-) ⇌ ADP + dADP in the cytosol. ATP:AMP Phosphotransferase Ec:2.7.4.11, encoded by Bacillus_megaterium_SF185__.RAST.CDS.127. MetaNetX MNXR68634.
- dATP + GMP ⇌ dADP + GDP in the cytosol. guanylate kinase (GMPdATP) (EC 2.7.4.8), encoded by Bacillus_megaterium_SF185__.RAST.CDS.4798. MetaNetX MNXR69139.
- ATP + dADP ⇌ ADP + dATP in the cytosol. Nucleoside-Diphosphate Kinase (ATP:dADP) (EC 2.7.4.6), encoded by Bacillus_megaterium_SF185__.RAST.CDS.4885. Rhea 27677; KEGG R01137; MetaNetX MNXR101940.
- ATP + Deoxyuridine → ADP + dUMP + H+ in the cytosol. Deoxyuridine Kinase (ATP:Deoxyuridine) (EC 2.7.1.145, 2.7.1.21), encoded by Bacillus_megaterium_SF185__.RAST.CDS.1170. Rhea 28209; KEGG R02099; MetaNetX MNXR97817.
- dUMP + 5,10-Methylenetetrahydrofolate → 7,8-Dihydrofolate + dTMP in the cytosol. Thymidylate Synthase (EC 2.1.1.45), encoded by Bacillus_megaterium_SF185__.RAST.CDS.4608. KEGG R02101; MetaNetX MNXR104889.
- ATP + dTMP → ADP + dTDP in the cytosol. DTMP Kinase (EC 2.7.4.12, 2.7.4.13, 2.7.4.9), encoded by Bacillus_megaterium_SF185__.RAST.CDS.3. Rhea 13520; KEGG R02094; MetaNetX MNXR97804.
- ATP + dTDP ⇌ ADP + dTTP in the cytosol. Nucleoside-Diphosphate Kinase (ATP:dTDP) (EC 2.7.4.6), encoded by Bacillus_megaterium_SF185__.RAST.CDS.4885. Rhea 27685; KEGG R02093; MetaNetX MNXR101937.
- Deoxyuridine + phosphate ⇌ 2-Deoxy-D-ribose 1-phosphate + uracil in the cytosol. Deoxyuridine Phosphorylase (EC 2.4.2.1, 2.4.2.2, 2.4.2.3, 2.4.2.4), encoded by (Bacillus_megaterium_SF185__.RAST.CDS.4568 or Bacillus_megaterium_SF185__.RAST.CDS.4953 or Bacillus_megaterium_SF185__.RAST.CDS.3048) or Bacillus_megaterium_SF185__.RAST.CDS.3260. Rhea 22827; KEGG R02484; MetaNetX MNXR97818.
- Guanosine + H2O → Guanine + D-ribose in the cytosol. Guanosine ribohydrolase (EC 3.2.2.1), encoded by Bacillus_megaterium_SF185__.RAST.CDS.491 or Bacillus_megaterium_SF185__.RAST.CDS.1968. MetaNetX MNXR69180.
- H2O + IMP + NAD+ → H+ + NADH + Xanthosine 5-phosphate in the cytosol. IMP Dehydrogenase (EC 1.1.1.205), encoded by Bacillus_megaterium_SF185__.RAST.CDS.57 or Bacillus_megaterium_SF185__.RAST.CDS.3511 or Bacillus_megaterium_SF185__.RAST.CDS.3478. Rhea 11711; KEGG R01130; MetaNetX MNXR100830.
- ATP + L-glutamine + H2O + Xanthosine 5-phosphate → AMP + L-glutamate + GMP + 2 H+ + Diphosphate in the cytosol. GMP Synthase (EC 6.3.5.2), encoded by Bacillus_megaterium_SF185__.RAST.CDS.215. Rhea 11683; KEGG R01231; MetaNetX MNXR100384.
- ATP + GMP ⇌ ADP + GDP in the cytosol. Guanylate Kinase (GMP:ATP) (EC 2.7.4.8), encoded by Bacillus_megaterium_SF185__.RAST.CDS.4798. Rhea 20783; KEGG R00332; MetaNetX MNXR100144.
- H2O + Inosine → Hypoxanthine + D-ribose in the cytosol. Inosine hydrolase (EC 3.2.2.8), encoded by Bacillus_megaterium_SF185__.RAST.CDS.491 or Bacillus_megaterium_SF185__.RAST.CDS.1968. MetaNetX MNXR69281.
- H2O + Hypoxanthine + NAD+ → H+ + NADH + Xanthine in the cytosol. hypoxanthine dehydrogenase (EC 1.17.1.4), encoded by Bacillus_megaterium_SF185__.RAST.CDS.3030 or Bacillus_megaterium_SF185__.RAST.CDS.3029 or Bacillus_megaterium_SF185__.RAST.CDS.3028. Rhea 24673; KEGG R01768; MetaNetX MNXR100747.
- phosphate + xanthosine ⇌ alpha-D-Ribose 1-phosphate + Xanthine in the cytosol. Purine-Nucleoside Phosphorylase (Xanthosine) (EC 2.4.2.-, 2.4.2.1), encoded by Bacillus_megaterium_SF185__.RAST.CDS.4568 or Bacillus_megaterium_SF185__.RAST.CDS.4953 or Bacillus_megaterium_SF185__.RAST.CDS.3048. Rhea 27641; KEGG R02297; MetaNetX MNXR103349.
- Adenosine + phosphate ⇌ Adenine + alpha-D-Ribose 1-phosphate in the cytosol. Purine-Nucleoside Phosphorylase (Adenosine) (EC 2.4.2.1), encoded by Bacillus_megaterium_SF185__.RAST.CDS.3048 or Bacillus_megaterium_SF185__.RAST.CDS.4953 or Bacillus_megaterium_SF185__.RAST.CDS.4568. Rhea 27645; KEGG R01561; MetaNetX MNXR103343.
- Adenine + H2O + H+ → Hypoxanthine + Ammonium in the cytosol. adenine deaminase (EC 3.5.4.2), encoded by Bacillus_megaterium_SF185__.RAST.CDS.231 or Bacillus_megaterium_SF185__.RAST.CDS.318. Rhea 23691; KEGG R01244; MetaNetX MNXR95443.
- ATP + GDP ⇌ ADP + GTP in the cytosol. Nucleoside-Diphosphate Kinase (ATP:GDP) (EC 2.7.4.6), encoded by Bacillus_megaterium_SF185__.RAST.CDS.4885. Rhea 27689; KEGG R00330; MetaNetX MNXR96119.
- ATP + UDP ⇌ ADP + UTP in the cytosol. Nucleoside-Diphosphate Kinase (ATP:UDP) (EC 2.7.4.6), encoded by Bacillus_megaterium_SF185__.RAST.CDS.4885. Rhea 25101; KEGG R00156; MetaNetX MNXR101935.
- ATP + Ammonium + UTP → ADP + CTP + 2 H+ + phosphate in the cytosol. CTP Synthase (NH3) (EC 6.3.4.2), encoded by Bacillus_megaterium_SF185__.RAST.CDS.1178. Rhea 16600; KEGG R00571; MetaNetX MNXR96944.
- Cytidine + UTP → CMP + H+ + UDP in the cytosol. UTPcytidine 5-phosphotransferase (EC 2.7.1.48), encoded by Bacillus_megaterium_SF185__.RAST.CDS.5166. MetaNetX MNXR73672.
- ADP + Reduced thioredoxin → dADP + H2O + Oxidized thioredoxin in the cytosol. Ribonucleoside-Diphosphate Reductase (ADP) (EC 1.17.4.1), encoded by Bacillus_megaterium_SF185__.RAST.CDS.5455 or Bacillus_megaterium_SF185__.RAST.CDS.5456. KEGG R02017; MetaNetX MNXR104060.
- GDP + Reduced thioredoxin → dGDP + H2O + Oxidized thioredoxin in the cytosol. Ribonucleoside-Diphosphate Reductase (GDP) (EC 1.17.4.1), encoded by Bacillus_megaterium_SF185__.RAST.CDS.5455 or Bacillus_megaterium_SF185__.RAST.CDS.5456. KEGG R02019; MetaNetX MNXR104062.
- ATP + dGMP ⇌ ADP + dGDP in the cytosol. Deoxyguanylate Kinase (dGMP:ATP) (EC 2.7.4.12, 2.7.4.13, 2.7.4.8), encoded by Bacillus_megaterium_SF185__.RAST.CDS.4798. Rhea 12700; KEGG R02090; MetaNetX MNXR97320.
- ATP + dGDP ⇌ ADP + dGTP in the cytosol. Nucleoside-Diphosphate Kinase (ATP:dGDP) (EC 2.7.4.6), encoded by Bacillus_megaterium_SF185__.RAST.CDS.4885. Rhea 27693; KEGG R01857; MetaNetX MNXR96118.
- dGTP + H2O → Deoxyguanosine + triphosphate(5-) in the cytosol. Nucleoside triphosphate tripolyhydrolase (EC 3.1.5.1), encoded by Bacillus_megaterium_SF185__.RAST.CDS.4072 or Bacillus_megaterium_SF185__.RAST.CDS.1199. MetaNetX MNXR69563.
- ATP + Deoxyguanosine → ADP + dGMP + H+ in the cytosol. ATP:Deoxyguanosine 5-Phosphotransferase (EC 2.7.1.113), encoded by Bacillus_megaterium_SF185__.RAST.CDS.63 and Bacillus_megaterium_SF185__.RAST.CDS.62. MetaNetX MNXR1527.
- AMP + triphosphate(5-) ⇌ ADP + Diphosphate in the cytosol. adenylate kinase (Inorganic triphosphate) (EC 2.7.4.3), encoded by Bacillus_megaterium_SF185__.RAST.CDS.127. MetaNetX MNXR480.
- Reduced thioredoxin + UDP → dUDP + H2O + Oxidized thioredoxin in the cytosol. Ribonucleoside-Diphosphate Reductase (UDP) (EC 1.17.4.1), encoded by Bacillus_megaterium_SF185__.RAST.CDS.5455 or Bacillus_megaterium_SF185__.RAST.CDS.5456. KEGG R02018; MetaNetX MNXR104066.
- ATP + dUDP ⇌ ADP + dUTP in the cytosol. Nucleoside-Diphosphate Kinase (ATP:dUDP) (EC 2.7.4.6), encoded by Bacillus_megaterium_SF185__.RAST.CDS.4885. Rhea 28585; KEGG R02331; MetaNetX MNXR101938.
- ATP + Thymidine → ADP + dTMP + H+ in the cytosol. Thymidine Kinase (ATP:Thymidine) (EC 2.7.1.145, 2.7.1.21), encoded by Bacillus_megaterium_SF185__.RAST.CDS.1170. KEGG R01567; MetaNetX MNXR104885.
- ATP + UMP → ADP + UDP in the cytosol. uridylate kinase (UMP) (EC 2.7.4.22), no gene assigned.
- H2O + xanthosine → D-ribose + Xanthine in the cytosol. Xanthosine hydrolase (EC 3.2.2.8), encoded by Bacillus_megaterium_SF185__.RAST.CDS.491 or Bacillus_megaterium_SF185__.RAST.CDS.1968. MetaNetX MNXR70077.
- Cytidine + ITP(3-) → CMP + H+ + IDP(3-) in the cytosol. ITPcytidine 5-phosphotransferase (EC 2.7.4.14), encoded by Bacillus_megaterium_SF185__.RAST.CDS.4903. MetaNetX MNXR73711.
- ATP + IDP(3-) ⇌ ADP + ITP(3-) in the cytosol. Nucleoside-Diphosphate Kinase (ATP:IDP) (EC 2.7.4.6), encoded by Bacillus_megaterium_SF185__.RAST.CDS.4885. Rhea 30350; KEGG R00722; MetaNetX MNXR101941.

Subsystem: Nucleotide interconversion